DUMP biosynthesis in Ectopseudomonas guguanensis

Class: Pyrimidine metabolism. Proteins placed by automatic annotation (unreviewed entries).

Sub-pathway: dUMP from dCTP (dUTP route)
Step 1 of 2: dCTP deaminase (EC 3.5.4.13). Genes: dcd (SAMN05216213_101424, A0A1H0KYM5)
  dCTP + H2O + H(+) = dUTP + NH4(+) [RHEA:22680]
Step 2 of 2: dUTP diphosphatase (EC 3.6.1.23). Genes: dut (SAMN05216213_104325, A0A1H0U111)
  dUTP + H2O = dUMP + diphosphate + H(+) [RHEA:10248]
